# beta-Lactam resistance - Weissella soli
KEGG pathway wso01501
Organism: Weissella soli (Prokaryotes > Bacteria > Bacilli > Weissella)
Derived from the reference map by orthology, which does not show that the pathway is active here.
Only part of this genome's gene assignments is listed here.
Class: Human Diseases > Drug resistance: antimicrobial

Interactions and regulation (reference wiring, genes placed by orthology)
  beta-Lactam antibiotics inhibits mrcA and WSWS_01116 [pbp2A].
  beta-Lactam antibiotics indirectly activates WSWS_00166 [oppA] group (WSWS_00166 [oppA], WSWS_00251 [oppA], WSWS_00403 [oppA], WSWS_00591 [oppA], WSWS_01607 [oppA], WSWS_00252 [oppB], WSWS_00253 [oppC], WSWS_00254 [oppD], WSWS_00255 [oppF]).

Genes
  mrcA (WSWS_00572): Penicillin-binding protein 1A [K05366; EC 2.4.99.28, 3.4.16.4]
  WSWS_00255: Oligopeptide transport ATP-binding protein OppF [K10823]
  WSWS_01116: Penicillin-binding protein 1A [K12555; EC 2.4.99.28, 3.4.16.4]
  WSWS_00166: Glutathione-binding protein GsiB [K15580]
  WSWS_00251: Glutathione-binding protein GsiB [K15580]
  WSWS_00403: Oligopeptide-binding protein OppA [K15580]
  WSWS_00591: Oligopeptide-binding protein OppA [K15580]
  WSWS_01607: Dipeptide-binding protein DppE [K15580]
  WSWS_00252: Dipeptide transport system permease protein DppB [K15581]
  WSWS_00253: Dipeptide transport system permease protein DppC [K15582]
  WSWS_00254: Oligopeptide transport ATP-binding protein AmiF [K15583]
